Pathway: Pinene, camphor and geraniol degradation - Streptomyces yunnanensis
KEGG pathway syun00907
Organism: Streptomyces yunnanensis (Prokaryotes > Bacteria > Actinomycetota > Streptomyces)
The steps and any description are KEGG's general ones. This genome's genes are matched to them by orthology.
Class: Metabolism > Metabolism of terpenoids and polyketides

Reactions:
  3-Hydroxy-3-(4-methylpent-3-en-1-yl)glutaryl-CoA => 7-Methyl-3-oxo-6-octenoyl-CoA. 3-Hydroxy-3-(4-methylpent-3-en-1-yl)glutaryl-CoA <=> 7-Methyl-3-oxo-6-octenoyl-CoA + Acetate (R08090, EC 4.1.3.4). Catalysed by hydroxymethylglutaryl-CoA lyase: MOV08_26700.
  7-Methyl-3-oxo-6-octenoyl-CoA => 5-Methylhex-4-enoyl-CoA. 7-Methyl-3-oxo-6-octenoyl-CoA + CoA <=> 5-Methylhex-4-enoyl-CoA + Acetyl-CoA (R08091, EC 2.3.1.16). Catalysed by acetyl-CoA acyltransferase: MOV08_04910, MOV08_11765, MOV08_28695, MOV08_28830.
  (2E)-5-Methylhexa-2,4-dienoyl-CoA => 3-Hydroxy-5-methylhex-4-enoyl-CoA. (2E)-5-Methylhexa-2,4-dienoyl-CoA + H2O <=> 3-Hydroxy-5-methylhex-4-enoyl-CoA (R08093, EC 4.2.1.17). Catalysed by enoyl-CoA hydratase: MOV08_09655, MOV08_14235, MOV08_37595; 3-hydroxyacyl-CoA dehydrogenase / enoyl-CoA hydratase / 3-hydroxybutyryl-CoA epimerase: MOV08_08950.
  3-Hydroxy-5-methylhex-4-enoyl-CoA => 5-Methyl-3-oxo-4-hexenoyl-CoA. 3-Hydroxy-5-methylhex-4-enoyl-CoA + NAD+ <=> 5-Methyl-3-oxo-4-hexenoyl-CoA + NADH + H+ (R08094, EC 1.1.1.35). Catalysed by 3-hydroxyacyl-CoA dehydrogenase / enoyl-CoA hydratase / 3-hydroxybutyryl-CoA epimerase: MOV08_08950.
  5-Methyl-3-oxo-4-hexenoyl-CoA => 3-Methylcrotonyl-CoA. 5-Methyl-3-oxo-4-hexenoyl-CoA + CoA <=> 3-Methylcrotonyl-CoA + Acetyl-CoA (R08095, EC 2.3.1.16). Catalysed by acetyl-CoA acyltransferase: MOV08_04910, MOV08_11765, MOV08_28695, MOV08_28830.
  cis-2-Methyl-5-isopropylhexa-2,5-dienoyl-CoA => 3-Hydroxy-2,6-dimethyl-5-methylene-heptanoyl-CoA. cis-2-Methyl-5-isopropylhexa-2,5-dienoyl-CoA + H2O <=> 3-Hydroxy-2,6-dimethyl-5-methylene-heptanoyl-CoA (R06411, EC 4.2.1.17). Catalysed by enoyl-CoA hydratase: MOV08_09655, MOV08_14235, MOV08_37595; 3-hydroxyacyl-CoA dehydrogenase / enoyl-CoA hydratase / 3-hydroxybutyryl-CoA epimerase: MOV08_08950.
  trans-2-Methyl-5-isopropylhexa-2,5-dienoyl-CoA => 3-Hydroxy-2,6-dimethyl-5-methylene-heptanoyl-CoA. trans-2-Methyl-5-isopropylhexa-2,5-dienoyl-CoA + H2O <=> 3-Hydroxy-2,6-dimethyl-5-methylene-heptanoyl-CoA (R06412, EC 4.2.1.17). Catalysed by enoyl-CoA hydratase: MOV08_09655, MOV08_14235, MOV08_37595; 3-hydroxyacyl-CoA dehydrogenase / enoyl-CoA hydratase / 3-hydroxybutyryl-CoA epimerase: MOV08_08950.
